# O-Antigen repeat unit biosynthesis - Desulfosarcina widdelii
KEGG pathway dwd00542
Organism: Desulfosarcina widdelii (Prokaryotes > Bacteria > Thermodesulfobacteriota > Desulfosarcina)
Genes are placed on KEGG's reference pathway by orthology. The organism may not use every step.
Class: Metabolism > Glycan biosynthesis and metabolism

[Genes]
- DSCW_09700: glycosyl transferase [K02851; EC 2.7.8.33, 2.7.8.35]
- DSCW_50570: hypothetical protein [K02851; EC 2.7.8.33, 2.7.8.35]
